Organism: Chryseobacterium scophthalmum. Proteins placed by automatic annotation (unreviewed entries).

Sub-pathway: lipid IV(A) from (3R)-3-hydroxytetradecanoyl-[acyl-carrier-protein] and UDP-N-acetyl-alpha-D-glucosamine
Step 2 of 6: UDP-3-O-acyl-N-acetylglucosamine deacetylase (EC 3.5.1.108); 3-hydroxyacyl-[acyl-carrier-protein] dehydratase (EC 4.2.1.59). Genes: lpxC (SAMN05421769_3196, A0A1N6I9V7)
  a UDP-3-O-[(3R)-3-hydroxyacyl]-N-acetyl-alpha-D-glucosamine + H2O = a UDP-3-O-[(3R)-3-hydroxyacyl]-alpha-D-glucosamine + acetate [RHEA:67816]
  a (3R)-hydroxyacyl-[ACP] = a (2E)-enoyl-[ACP] + H2O [RHEA:13097]
Step 6 of 6: tetraacyldisaccharide 4'-kinase (EC 2.7.1.130). Genes: lpxK (SAMN05421769_4087, A0A1N6J509)
  a lipid A disaccharide + ATP = a lipid IVA + ADP + H(+) [RHEA:67840]

Pathway: lipid IV(A) biosynthesis (glycolipid biosynthesis) in Chryseobacterium scophthalmum.
